One subsystem of AGORA2 Actinomyces odontolyticus F0309, a genome-scale metabolic model of Actinomyces odontolyticus F0309, version 2.01: 4 reactions and 2 genes.

1. Coniferyl aldehyde:NADP oxidoreductase
   Coniferaldehyde + H2O + NADP+ <=> Ferulate + 2 H+ + NADPH  (cytosol)
   Genes: WP_039929857.1 or HMPREF0970_RS10045

2. Coniferyl aldehyde:NAD oxidoreductase
   Coniferaldehyde + H2O + NAD+ <=> Ferulate + 2 H+ + NADH  (cytosol)
   Genes: WP_039929857.1 or HMPREF0970_RS10045

3. sinapoyl aldehyde:NADP oxidoreductase
   H2O + NADP+ + Sinapaldehyde <=> 2 H+ + NADPH + Sinapate  (cytosol)
   Genes: WP_039929857.1 or HMPREF0970_RS10045

4. sinapoyl aldehyde:NAD oxidoreductase
   H2O + NAD+ + Sinapaldehyde <=> 2 H+ + NADH + Sinapate  (cytosol)
   Genes: HMPREF0970_RS10045 or WP_039929857.1

Genes: WP_039929857.1, HMPREF0970_RS10045

Subsystem: Phenylpropanoid biosynthesis